# Cobalamin transport and metabolism - Thermoanaerobacter brockii
KEGG pathway tbo04980
Organism: Thermoanaerobacter brockii (Prokaryotes > Bacteria > Clostridia > Thermoanaerobacter)
The steps and any description are KEGG's general ones. This genome's genes are matched to them by orthology.
Class: Organismal Systems > Digestive system

## Interactions and regulation (reference wiring, genes placed by orthology)
  Cobamide coenzyme binds Thebr_0929 [MMAA].

## Genes
  Thebr_0929: LAO/AO transport system ATPase [K07588; EC 3.6.5.-]
  Thebr_0717: homocysteine S-methyltransferase [K00548; EC 2.1.1.13]
